# Viral life cycle - HIV-1 - Kytococcus sedentarius
KEGG pathway kse03250
Organism: Kytococcus sedentarius (Prokaryotes > Bacteria > Actinomycetota > Kytococcus)
Genes are placed on KEGG's reference pathway by orthology. The organism may not use every step.
Only part of this genome's gene assignments is listed here.
Class: Genetic Information Processing > Information processing in viruses

## Genes
- Ksed_00140: peptidyl-prolyl cis-trans isomerase (rotamase) - cyclophilin family [K03767; EC 5.2.1.8]
